L-rhamnose degradation in Tannerella forsythia 92A2

Class: Carbohydrate degradation. Proteins placed by automatic annotation (unreviewed entries).

Sub-pathway: glycerone phosphate from L-rhamnose
Step 1 of 3: L-rhamnose isomerase (EC 5.3.1.14). Genes: rhaA (BFO_0216, G8UIY8)
  L-rhamnopyranose = L-rhamnulose [RHEA:23160]
